Organism: Sphingomonas baiyangensis. Proteins placed by automatic annotation (unreviewed entries).

Sub-pathway: L-threonine from L-aspartate
Step 1 of 5: aspartate kinase (EC 2.7.2.4). Genes: FBR43_15460 (A0A4U1L6P0)
  L-aspartate + ATP = 4-phospho-L-aspartate + ADP [RHEA:23776]
Step 2 of 5: aspartate-semialdehyde dehydrogenase (EC 1.2.1.11). Genes: asd (FBR43_08130, A0A4V5PTN4)
  L-aspartate 4-semialdehyde + phosphate + NADP(+) = 4-phospho-L-aspartate + NADPH + H(+) [RHEA:24284]
Step 4 of 5: homoserine kinase (EC 2.7.1.39). Genes: thrB (FBR43_02655, A0A4U1L9V9)
  L-homoserine + ATP = O-phospho-L-homoserine + ADP + H(+) [RHEA:13985]

Not placed at a step:
Other members. Genes: FBR43_00745 (A0A4U1L818)

Pathway: L-threonine biosynthesis (amino-acid biosynthesis) in Sphingomonas baiyangensis.
